# Pinene, camphor and geraniol degradation - Planococcus plakortidis
KEGG pathway ppla00907
Organism: Planococcus plakortidis (Prokaryotes > Bacteria > Bacilli > Planococcus)
Genes are placed on KEGG's reference pathway by orthology. The organism may not use every step.
Class: Metabolism > Metabolism of terpenoids and polyketides

Reactions:
- 3-Hydroxy-3-(4-methylpent-3-en-1-yl)glutaryl-CoA => 7-Methyl-3-oxo-6-octenoyl-CoA. 3-Hydroxy-3-(4-methylpent-3-en-1-yl)glutaryl-CoA <=> 7-Methyl-3-oxo-6-octenoyl-CoA + Acetate (R08090, EC 4.1.3.4). Catalysed by hydroxymethylglutaryl-CoA lyase: BBI15_04955, BBI15_10930.
- 7-Methyl-3-oxo-6-octenoyl-CoA => 5-Methylhex-4-enoyl-CoA. 7-Methyl-3-oxo-6-octenoyl-CoA + CoA <=> 5-Methylhex-4-enoyl-CoA + Acetyl-CoA (R08091, EC 2.3.1.16). Catalysed by acetyl-CoA acyltransferase: BBI15_01425, BBI15_14175.
- 5-Methyl-3-oxo-4-hexenoyl-CoA => 3-Methylcrotonyl-CoA. 5-Methyl-3-oxo-4-hexenoyl-CoA + CoA <=> 3-Methylcrotonyl-CoA + Acetyl-CoA (R08095, EC 2.3.1.16). Catalysed by acetyl-CoA acyltransferase: BBI15_01425, BBI15_14175.

Compounds on the reference map, across all species:
Acetyl-CoA; 2-Methylpropanoyl-CoA; (+)-Camphor; (-)-Camphor; 3-(4-Methylpent-3-en-1-yl)pent-2-enedioyl-CoA; Geranial; Geraniol; Geranoyl-CoA; alpha-Pinene-oxide; 5-Oxo-1,2-campholide; (+)-Bornane-2,5-dione; 3-Methylcrotonyl-CoA; (+)-exo-5-Hydroxycamphor; (Z)-2-Methyl-5-isopropylhexa-2,5-dienal; 3-Hydroxy-3-(4-methylpent-3-en-1-yl)glutaryl-CoA; [(1R)-2,2,3-Trimethyl-5-oxocyclopent-3-enyl]acetyl-CoA; cis-Citral; (R)-(+)-Citronellal; beta-Citronellol; Nerol; alpha-Pinene; Pinocarvone; (S)-(-)-Citronellal; (-)-Citronellol; Myrtenol; Myrtenal; Myrtenic acid; Pinocarveol; trans-2-Methyl-5-isopropylhexa-2,5-dienal; trans-2-Methyl-5-isopropylhexa-2,5-dienoic acid; cis-2-Methyl-5-isopropylhexa-2,5-dienoic acid; trans-2-Methyl-5-isopropylhexa-2,5-dienoyl-CoA; cis-2-Methyl-5-isopropylhexa-2,5-dienoyl-CoA; 3-Hydroxy-2,6-dimethyl-5-methylene-heptanoyl-CoA; 2,6-Dimethyl-5-methylene-3-oxo-heptanoyl-CoA; 3-Isopropylbut-3-enoyl-CoA; 3-Isopropyl-3-butenoic acid; Geranic acid; Citronellate; Citronellyl-CoA; trans-Geranyl-CoA; 7-Methyl-3-oxo-6-octenoyl-CoA; (2E)-5-Methylhexa-2,4-dienoyl-CoA; 3-Hydroxy-5-methylhex-4-enoyl-CoA; 5-Methylhex-4-enoyl-CoA; 5-Methyl-3-oxo-4-hexenoyl-CoA; [(1R)-2,2,3-Trimethyl-5-oxocyclopent-3-enyl]acetate; Bornane-2,6-dione; [(2R)-3,3,4-Trimethyl-6-oxo-3,6-dihydro-1H-pyran-2-yl]acetyl-CoA; (+)-6-exo-Hydroxycamphor; (+)-6-endo-Hydroxycamphor; [(1S)-4-Hydroxy-2,2,3-trimethylcyclopent-3-enyl]acetate; (-)-Bornane-2,5-dione; (-)-5-Oxo-1,2-campholide; (-)-3-exo-Hydroxycamphor

Related pathways:
- Valine, leucine and isoleucine degradation
